Type VII secretion system in Methanosarcina acetivorans C2A

Genome GCF_000007345.1 (Euryarchaeota); 1 of 11 orthologous groups present.

- EccA, AAA family ATPase, includes type VII secretion system ATPase EccA (COG1223): MA_RS15865 (WP_011022968.1, 372 aa)
Not found in this genome: EccB (COG6049), EccC (COG6062), EccE (COG6050), EspE (COG6052), EspF (COG6053), EspG (COG6054), EspH (COG6055), EspJ (COG6056), EspK (COG6057), EssA (COG6051)
